# Protein homeostasis > ubiquitin-proteasome system > ubiquitin-fold protein conjugation > Cullin-based ubiquitylation complexes > CUL3-BTB E3 ubiquitin ligase complexes > scaffold component CUL3

Organism: Eucalyptus grandis
Source: MapMan bin assignment (PLAZA 5.0)

Genes assigned to this bin (2):
- LOC104433618 (cullin-3B)
- LOC104433620 (cullin-3B)

Identifier: 19.2.2.8.2.1
Parent bin: Protein homeostasis > ubiquitin-proteasome system > ubiquitin-fold protein conjugation > Cullin-based ubiquitylation complexes > CUL3-BTB E3 ubiquitin ligase complexes
